# RNA processing > RNA homeostasis > Exon Junction complex (EJC) > core components > component CASC3

Organism: Oryza sativa Japonica Group
Source: MapMan bin assignment (MapMan store resource 541)

Genes assigned to this bin (3):
- LOC4326389 (protein MLN51 homolog)
- LOC4339434 (protein MLN51 homolog)
- LOC4324698 (uncharacterized LOC4324698)

Identifier: 16.4.5.1.4
Parent bin: RNA processing > RNA homeostasis > Exon Junction complex (EJC) > core components
